# Prph
Organism: Mus musculus (translated from human by orthology)
Identifier: A0A2R8VKR9

Regulation collected from pathway and interaction resources:
- Signalling regulators without a cited paper, each acts on Prph: Akt1 [iPTMnet]
- Sp1 induces transcription of Prph [ExTRI, NTNU.Curated; PMID 7622044]
- Binding partners, no direction known: Des [HINT, HuRI, IntAct; PMID 33961781, 32296183, 32814053]; Fam167a [HINT, IntAct; PMID 33961781, 32814053]; Krt15 [HPRD, SPIKE; PMID 16189514]; Krt19 [HuRI, IntAct; PMID 32296183, 32814053]; Krt20 [HuRI, IntAct; PMID 32296183, 32814053]; Lmnb1 [HPRD, SPIKE; PMID 1986862, 16189514]; Lnx1 [HuRI, IntAct; PMID 32296183, 32814053]; Vim [HuRI, IntAct; PMID 21900206, 32296183]